Valine, leucine, and isoleucine metabolism in Haemophilus sputorum HK 2154
Subsystem of AGORA2 Haemophilus sputorum HK 2154, a genome-scale metabolic model of Haemophilus sputorum HK 2154, version 2.01. It holds 30 reactions and 25 genes.
Reactions are grouped by the subsystem they have in other AGORA2 strains.

1. acyl-CoA dehydrogenase (Isobutiryl-CoA), EC 1.3.8.1
   2 isobutyryl-CoA(4-) + O2 → 2 2-Methylprop-2-enoyl-CoA + 2 Water  (cytoplasm)
   Genes: HMPREF1128_RS03755

2. (2S)-alpha-Leucine 2,3-aminomutase
   L-leucine ⇌ (3R)-beta-Leucine  (cytoplasm)
   Genes: HMPREF1128_RS08275 or HMPREF1128_RS08275 [WP_007526360.1]

3. dihydroxy-acid dehydratase (2,3-dihydroxy-3-methylbutanoate), EC 4.2.1.9
   (R)-2,3-Dihydroxy-3-methylbutanoate → 3-methyl-2-oxobutanoate + Water  (cytoplasm)
   Genes: 1078483.3.232.peg or 1078483.3.234.peg or 1078483.3.236.peg

4. 3-methyl-2-oxobutanoate synthase, EC 2.3.3.13, 4.1.3.12
   3-Carboxy-3-hydroxy-4-methylpentanoate + Coenzyme A + proton ⇌ 3-methyl-2-oxobutanoate + Acetyl-CoA + Water  (cytoplasm)
   Genes: 1078483.3.149.peg

5. Valine Transaminase, EC 2.6.1.42, 2.6.1.6
   2-Oxoglutarate + L-valine ⇌ 3-methyl-2-oxobutanoate + L-glutamate  (cytoplasm)
   Genes: 1078483.3.1827_18.peg

6. Isoleucine Transaminase, EC 2.6.1.42
   2-Oxoglutarate + L-isoleucine ⇌ 3-methyl-2-oxopentanoate + L-glutamate  (cytoplasm)
   Genes: 1078483.3.1827_18.peg

7. 2-oxoisovalerate dehydrogenase (acylating; 3-methyl-2-oxopentanoate), EC 1.2.1.25
   3-methyl-2-oxopentanoate + Coenzyme A + Nicotinamide adenine dinucleotide → 2-methylbutanoyl-CoA(4-) + Carbon dioxide + Nicotinamide adenine dinucleotide - reduced  (cytoplasm)

8. (S)-2-methylbutanoyl-CoA:oxygen 2,3-oxidoreductase, EC 1.3.8.1
   2 2-methylbutanoyl-CoA(4-) + O2 → 2 2-methylcrotonoyl-CoA(4-) + 2 Water  (cytoplasm)
   Genes: HMPREF1128_RS03755

9. Leucine Transaminase, EC 2.6.1.42, 2.6.1.6, 2.6.1.67
   2-Oxoglutarate + L-leucine ⇌ 4-methyl-2-oxopentanoate + L-glutamate  (cytoplasm)
   Genes: 1078483.3.1827_18.peg

10. 2-oxoisovalerate dehydrogenase (acylating; 4-methyl-2-oxopentaoate), EC 1.2.1.25
   4-methyl-2-oxopentanoate + Coenzyme A + Nicotinamide adenine dinucleotide ⇌ Carbon dioxide + Isovaleryl-CoA + Nicotinamide adenine dinucleotide - reduced  (cytoplasm)

11. 3 hydroxyisobutyrate dehydrogenase, EC 1.1.1.31
   3-hydroxy-2-methylpropanoate + Nicotinamide adenine dinucleotide → 2-methyl-3-oxopropanoate + proton + Nicotinamide adenine dinucleotide - reduced  (cytoplasm)
   Genes: HMPREF1128_RS07175 or HMPREF1128_RS02620 or HMPREF1128_RS07175

12. (2R,3S)-3-methylmalate:NAD+ oxidoreductase
   D-erythro-3-Methylmalate + Nicotinamide adenine dinucleotide → 2-Oxobutanoate + Carbon dioxide + Nicotinamide adenine dinucleotide - reduced  (cytoplasm)
   Genes: 1078483.3.837.peg

13. (S)-2-Aceto-2-hydroxybutanoate pyruvate-lyase (carboxylating), EC 2.2.1.6
   2-Oxobutanoate + Hydroxy ethyl Thiamin diphosphate ⇌ (S)-2-Aceto-2-hydroxybutanoate + Thiamine diphosphate  (cytoplasm)
   Genes: 1078483.3.230_6.peg or 1078483.3.231_7.peg or 1078483.3.813_6.peg or 1078483.3.814_7.peg

14. (S)-2-Aceto-2-hydroxybutanoate isomerase, EC 1.1.1.86, 5.4.99.3
   (S)-2-Aceto-2-hydroxybutanoate ⇌ (R)-3-Hydroxy-3-methyl-2-oxopentanoate  (cytoplasm)
   Genes: ilvC [HMPREF1128_RS09480] or ilvC [WP_007526797.1] or ilvC [WP_007526797.1] or ilvC [HMPREF1128_RS09480]

15. (R)-2,3-Dihydroxy-3-methylpentanoate:NADP+ oxidoreductase, EC 1.1.1.86
   (R)-2,3-Dihydroxy-3-methylpentanoate + Nicotinamide adenine dinucleotide phosphate ⇌ (R)-3-Hydroxy-3-methyl-2-oxopentanoate + proton + Nicotinamide adenine dinucleotide phosphate - reduced  (cytoplasm)
   Genes: ilvC [WP_007526797.1] or ilvC [HMPREF1128_RS09480] or ilvC [HMPREF1128_RS09480] or ilvC [WP_007526797.1]

16. ketol-acid reductoisomerase (2-Acetolactate), EC 1.1.1.86
   (S)-2-Aceto-2-hydroxybutanoate + proton + Nicotinamide adenine dinucleotide phosphate - reduced ⇌ (R)-2,3-Dihydroxy-3-methylpentanoate + Nicotinamide adenine dinucleotide phosphate  (cytoplasm)
   Genes: 1078483.3.1867.peg

17. Dihydroxy-acid dehydratase (2,3-dihydroxy-3-methylpentanoate), EC 4.2.1.9
   (R)-2,3-Dihydroxy-3-methylpentanoate → 3-methyl-2-oxopentanoate + Water  (cytoplasm)
   Genes: 1078483.3.232.peg or 1078483.3.234.peg or 1078483.3.236.peg

18. pyruvatethiamin diphosphate acetaldehydetransferase, EC 2.2.1.6
   proton + Pyruvate + Thiamine diphosphate → Carbon dioxide + Hydroxy ethyl Thiamin diphosphate  (cytoplasm)
   Genes: ((HMPREF1128_RS04055 or ilvG [HMPREF1128_RS01125]) and (ilvM [HMPREF1128_RS01130] or ilvN [WP_007524449.1] or ilvN [HMPREF1128_RS04060])) or aceE [HMPREF1128_RS04200] or ilvM [WP_007523401.1] or HMPREF1128_RS04055 [WP_007524967.1]

19. 2-Acetolactate pyruvate-lyase (carboxylating), EC 2.2.1.6
   (S)-2-Acetolactate + Thiamine diphosphate ⇌ Hydroxy ethyl Thiamin diphosphate + Pyruvate  (cytoplasm)
   Genes: 1078483.3.230_6.peg or 1078483.3.231_7.peg or 1078483.3.813_6.peg or 1078483.3.814_7.peg

20. acetolactate synthase, EC 2.2.1.6
   proton + 2 Pyruvate → (S)-2-Acetolactate + Carbon dioxide  (cytoplasm)
   Genes: ilvM [WP_007523401.1] or HMPREF1128_RS04055 [WP_007524967.1]

21. (S)-2-Acetolactate isomerase, EC 5.4.99.3, 1.1.1.86
   (S)-2-Acetolactate ⇌ 2-Oxo-3-hydroxyisovalerate  (cytoplasm)
   Genes: 1078483.3.1867.peg

22. ketol-acid reductoisomerase (2,3-dihydroxy-3-methylbutanoate), EC 1.1.1.86
   (R)-2,3-Dihydroxy-3-methylbutanoate + Nicotinamide adenine dinucleotide phosphate ⇌ 2-Oxo-3-hydroxyisovalerate + proton + Nicotinamide adenine dinucleotide phosphate - reduced  (cytoplasm)
   Genes: 1078483.3.1867.peg

23. ketol-acid reductoisomerase (2,3-dihydroxy-3-methylbutanoate), EC 1.1.1.86
   (R)-2,3-Dihydroxy-3-methylbutanoate + Nicotinamide adenine dinucleotide phosphate ⇌ (S)-2-Acetolactate + proton + Nicotinamide adenine dinucleotide phosphate - reduced  (cytoplasm)
   Genes: 1078483.3.1867.peg

24. Lipoamide synthase, EC 1.2.4.1
   S-Acetyldihydrolipoamide + Thiamine diphosphate → Hydroxy ethyl Thiamin diphosphate + lipoamide  (cytoplasm)
   Genes: aceE [HMPREF1128_RS04200]

25. 3-isopropylmalate dehydrogenase (EC 1.1.1.85)
   3-Carboxy-2-hydroxy-4-methylpentanoate + Nicotinamide adenine dinucleotide ⇌ 3-Carboxy-4-methyl-2-oxopentanoate + proton + Nicotinamide adenine dinucleotide - reduced  (cytoplasm)
   Genes: 1078483.3.837.peg

26. 2-Oxo-4-methyl-3-carboxypentanoate decarboxylation, EC 1.1.1.85
   3-Carboxy-4-methyl-2-oxopentanoate + proton → 4-methyl-2-oxopentanoate + Carbon dioxide  (cytoplasm)

27. 3-isopropylmalate dehydratase, EC 4.2.1.33
   3-Carboxy-2-hydroxy-4-methylpentanoate ⇌ 2-Isopropylmaleate + Water  (cytoplasm)
   Genes: 1078483.3.1897_15.peg or 1078483.3.1898_16.peg

28. 2-isopropylmalate hydratase, EC 4.2.1.33
   2-Isopropylmaleate + Water ⇌ 3-Carboxy-3-hydroxy-4-methylpentanoate  (cytoplasm)
   Genes: 1078483.3.1897_15.peg or 1078483.3.1898_16.peg

29. 2-Methylacetyl-CoA thiolase, EC 2.3.1.16
   2-methylacetoacetyl-CoA(4-) + Coenzyme A → Acetyl-CoA + Propanoyl-CoA  (cytoplasm)
   Genes: HMPREF1128_RS02625

30. (2R,3S)-2-methylmalyl-CoA hydro-lyase (2-methylfumaryl-CoA-forming)
   L-erythro-3-Methylmalyl-CoA ⇌ Water + proton + Mesaconyl-CoA  (cytoplasm)
   Genes: HMPREF1128_RS01205 or HMPREF1128_RS02620

Genes: ilvC, 1078483.3.149.peg, 1078483.3.230_6.peg, 1078483.3.231_7.peg, 1078483.3.813_6.peg, 1078483.3.814_7.peg, ilvM, HMPREF1128_RS04055, ilvG, ilvN, aceE, HMPREF1128_RS03755, 1078483.3.1867.peg, HMPREF1128_RS08275, 1078483.3.232.peg, 1078483.3.234.peg, 1078483.3.236.peg, HMPREF1128_RS07175, HMPREF1128_RS02620, 1078483.3.1827_18.peg, 1078483.3.837.peg, 1078483.3.1897_15.peg, 1078483.3.1898_16.peg, HMPREF1128_RS02625, HMPREF1128_RS01205